A KEGG organism pathway
Organism: Limibacterium fermenti (Prokaryotes > Bacteria > Bacteroidota > Limibacterium)
Derived from the reference map by orthology, which does not show that the pathway is active here.
Only part of this genome's gene assignments is listed here.

[Genes]
* secA (ABNK31_08785): preprotein translocase subunit SecA [K03070; EC 7.4.2.8]
* secE (ABNK31_04375): preprotein translocase subunit SecE [K03073]
* secG (ABNK31_14840): preprotein translocase subunit SecG [K03075]
* secY (ABNK31_03665): preprotein translocase subunit SecY [K03076]
* ffh (ABNK31_09380): signal recognition particle subunit SRP54 [K03106; EC 3.6.5.4]
* ftsY (ABNK31_13380): fused signal recognition particle receptor [K03110]
* tatC (ABNK31_15035): sec-independent protein translocase protein TatC [K03118]
* yajC (ABNK31_17530): preprotein translocase subunit YajC [K03210]
* yidC (ABNK31_06060): YidC/Oxa1 family membrane protein insertase [K03217]
* secDF (ABNK31_11435): SecD/SecF fusion protein [K12257]

This pathway is Bacterial secretion system - Limibacterium fermenti.
KEGG pathway lfg03070
Class: Environmental Information Processing > Membrane transport
